L-proline degradation into L-glutamate in Ramlibacter tataouinensis TTB310

Class: Amino-acid degradation. Proteins placed by automatic annotation (unreviewed entries).

Sub-pathway: L-glutamate from L-proline
Step 2 of 2: L-glutamate gamma-semialdehyde dehydrogenase (EC 1.2.1.88); proline dehydrogenase (EC 1.5.5.2). Genes: putA (Rta_04440, F5Y611)
  L-glutamate 5-semialdehyde + NAD(+) + H2O = L-glutamate + NADH + 2 H(+) [RHEA:30235]
  L-proline + a quinone = (S)-1-pyrroline-5-carboxylate + a quinol + H(+) [RHEA:23784]
